# Sphingolipid metabolism - Melampsora larici-populina
KEGG pathway mlr00600
Organism: Melampsora larici-populina (Eukaryotes > Fungi > Basidiomycetes > Pucciniomycetes)
Genes are placed on KEGG's reference pathway by orthology. The organism may not use every step.
Class: Metabolism > Lipid metabolism

Sphingosine biosynthesis (module M00099, complete in this genome)
1. Palmitoyl-CoA => 3-Dehydrosphinganine. Palmitoyl-CoA + L-Serine <=> 3-Dehydrosphinganine + CoA + CO2 (R01281, EC 2.3.1.50). Catalysed by serine palmitoyltransferase: MELLADRAFT_104834, MELLADRAFT_112389, MELLADRAFT_117359, MELLADRAFT_23775, MELLADRAFT_43664.
2. 3-Dehydrosphinganine => Sphinganine. Sphinganine + NADP+ <=> 3-Dehydrosphinganine + NADPH + H+ (R02978, EC 1.1.1.102). Catalysed by 3-dehydrosphinganine reductase: MELLADRAFT_48499.
3. Sphinganine => Dihydroceramide. Acyl-CoA + Sphinganine <=> CoA + Dihydroceramide (R06517, EC 2.3.1.297). Catalysed by very-long-chain ceramide synthase: MELLADRAFT_26073, MELLADRAFT_47359.
4. Dihydroceramide => N-Acylsphingosine. Dihydroceramide + 2 Ferrocytochrome b5 + Oxygen + 2 H+ <=> N-Acylsphingosine + 2 Ferricytochrome b5 + 2 H2O (R06519, EC 1.14.19.17). Catalysed by sphingolipid 4-desaturase/C4-monooxygenase: MELLADRAFT_94954.
5. N-Acylsphingosine => Sphingosine. N-Acylsphingosine + H2O <=> Fatty acid + Sphingosine (R01494, EC 3.5.1.23). Catalysed by neutral ceramidase: MELLADRAFT_32243.

Sphingosine degradation (module M00100, complete in this genome)
1. Sphingosine => Sphingosine 1-phosphate. Sphingosine + ATP <=> Sphingosine 1-phosphate + ADP (R01926, EC 2.7.1.91). Catalysed by sphingosine kinase: MELLADRAFT_25264.
2. Sphingosine 1-phosphate => Ethanolamine phosphate. Sphingosine 1-phosphate <=> Ethanolamine phosphate + Hexadecenal (R06516, EC 4.1.2.27). Catalysed by sphinganine-1-phosphate aldolase: MELLADRAFT_51096.

Further reactions
- N-Acylsphingosine => Glucosylceramide. UDP-glucose + N-Acylsphingosine <=> UDP + Glucosylceramide (R01497, EC 2.4.1.80). Catalysed by ceramide glucosyltransferase: MELLADRAFT_47325.
- Dihydroceramide => Sphinganine. Dihydroceramide + H2O <=> Fatty acid + Sphinganine (R06518, EC 3.5.1.23). Catalysed by dihydroceramidase: MELLADRAFT_115534, MELLADRAFT_70933; neutral ceramidase: MELLADRAFT_32243.
- Sphinganine => Sphinganine 1-phosphate. ATP + Sphinganine <=> ADP + Sphinganine 1-phosphate (R02976, EC 2.7.1.91). Catalysed by sphingosine kinase: MELLADRAFT_25264.
- Sphinganine 1-phosphate => Ethanolamine phosphate. Sphinganine 1-phosphate <=> Ethanolamine phosphate + Hexadecanal (R02464, EC 4.1.2.27). Catalysed by sphinganine-1-phosphate aldolase: MELLADRAFT_51096.
- Sphinganine 1-phosphate => Sphinganine. Sphinganine 1-phosphate + H2O <=> Sphinganine + Orthophosphate (R06520, EC 3.1.3.4, 3.1.3.-). Catalysed by dihydrosphingosine 1-phosphate phosphatase: MELLADRAFT_118208.
- Sphinganine => Phytosphingosine. Sphinganine + 2 Ferrocytochrome b5 + Oxygen + 2 H+ <=> Phytosphingosine + 2 Ferricytochrome b5 + H2O (R06525, EC 1.14.18.5). Catalysed by sphinganine C4-monooxygenase: MELLADRAFT_77012.
- Phytosphingosine => Phytoceramide. C26-CoA + Phytosphingosine <=> CoA + Phytoceramide (R06527, EC 2.3.1.297). Catalysed by very-long-chain ceramide synthase: MELLADRAFT_26073, MELLADRAFT_47359.
- Phytoceramide => Phytosphingosine. Phytoceramide + H2O <=> Fatty acid + Phytosphingosine (R06528, EC 3.5.1.23). Catalysed by neutral ceramidase: MELLADRAFT_32243.
- Dihydroceramide => Phytoceramide. Dihydroceramide + 2 Ferrocytochrome b5 + Oxygen + 2 H+ <=> Phytoceramide + 2 Ferricytochrome b5 + H2O (R06526, EC 1.14.18.5). Catalysed by sphinganine C4-monooxygenase: MELLADRAFT_77012.
- Sphingomyelin => N-Acylsphingosine. Sphingomyelin + H2O <=> N-Acylsphingosine + Choline phosphate (R02541, EC 3.1.4.12). Catalysed by sphingomyelin phosphodiesterase: MELLADRAFT_115131; sphingomyelin phosphodiesterase 2: MELLADRAFT_36888.
- Digalactosylceramide => Galactosylceramide. Digalactosylceramide + H2O <=> Galactosylceramide + D-Galactose (R04019, EC 3.2.1.22). Catalysed by alpha-galactosidase: MELLADRAFT_39639, MELLADRAFT_64941, MELLADRAFT_69996, MELLADRAFT_93697.
- Gangliotriaosylceramide-II3 sulfate => Lactosylceramide sulfate. Gangliotriaosylceramide-II3 sulfate + H2O <=> Lactosylceramide sulfate + N-Acetyl-D-galactosamine (R12963, EC 3.2.1.52). Catalysed by hexosaminidase: MELLADRAFT_117053, MELLADRAFT_37407.
- Globoside => alpha-D-Galactosyl-(1->4)-beta-D-galactosyl-(1->4)-beta-D-glucosyl-(1<->1)-ceramide. alpha-D-Galactosyl-(1->4)-beta-D-galactosyl-(1->4)-beta-D-glucosyl-(1<->1)-ceramide + N-Acetyl-D-galactosamine <=> Globoside + H2O (R04184, EC 3.2.1.52). Catalysed by hexosaminidase: MELLADRAFT_117053, MELLADRAFT_37407.
- alpha-D-Galactosyl-(1->4)-beta-D-galactosyl-(1->4)-beta-D-glucosyl-(1<->1)-ceramide => Lactosylceramide. alpha-D-Galactosyl-(1->4)-beta-D-galactosyl-(1->4)-beta-D-glucosyl-(1<->1)-ceramide + H2O <=> D-Galactose + Lactosylceramide (R03618, EC 3.2.1.22). Catalysed by alpha-galactosidase: MELLADRAFT_39639, MELLADRAFT_64941, MELLADRAFT_69996, MELLADRAFT_93697.
- N-Acetyl-D-galactosaminyl-(N-acetylneuraminyl)-D-galactosyl-D-glucosylceramide => GM3. N-Acetyl-D-galactosaminyl-(N-acetylneuraminyl)-D-galactosyl-D-glucosylceramide + H2O <=> GM3 + N-Acetyl-D-galactosamine (R04586, EC 3.2.1.52). Catalysed by hexosaminidase: MELLADRAFT_117053, MELLADRAFT_37407.
- GA2 => Lactosylceramide. GA2 + H2O <=> Lactosylceramide + N-Acetyl-D-galactosamine (R03492, EC 3.2.1.52). Catalysed by hexosaminidase: MELLADRAFT_117053, MELLADRAFT_37407.

Modules complete in this genome
- Sphingosine biosynthesis (M00099)
- Sphingosine degradation (M00100)
- Ceramide biosynthesis (M00094)
